Organism: Acer truncatum
Source: MapMan bin assignment (PLAZA 5.0)

Genes assigned to this bin (1):
- Atru.chr13.1309

MapMan bin: Protein biosynthesis > translation initiation > Pre-Initiation Complex (PIC) module > eIF2 Met-tRNA binding factor activity > eIF2-GTP hydrolysis activating factor (eIF5)
Identifier: 17.4.1.2.2
Parent bin: Protein biosynthesis > translation initiation > Pre-Initiation Complex (PIC) module > eIF2 Met-tRNA binding factor activity
